One subsystem of AGORA2 Microbacterium oleivorans NBRC 103075, a genome-scale metabolic model of Microbacterium oleivorans NBRC 103075, version 2.01: 52 reactions and 32 genes.
Reactions are grouped by the subsystem they have in other AGORA2 strains.

reaction | equation | compartment | EC | gene rule | PMID
deoxycytidine kinase | ATP + Deoxycytidine <=> ADP + dCMP + H+ | cytoplasm | 2.7.1.74 | - | -
Cytidylate Kinase (dCMP) | ATP + dCMP <=> ADP + dCDP | cytoplasm | 2.7.4.13, 2.7.4.14, 2.7.4.25 | g.241914.CDS.512 | -
Nucleoside-Diphosphate Kinase (ATP:dCDP) | ATP + dCDP <=> ADP + dCTP | cytoplasm | 2.7.4.6 | g.241914.CDS.923 | -
dCTP deaminase | dCTP + H2O + H+ => dUTP + Ammonium | cytoplasm | 3.5.4.13 | g.241914.CDS.1924 | -
Nucleoside-Diphosphate Kinase (ATP:dUDP) | ATP + dUDP <=> ADP + dUTP | cytoplasm | 2.7.4.6 | g.241914.CDS.923 | -
Adenylate Kinase | AMP + ATP <=> 2 ADP | cytoplasm | 2.7.4.3 | g.241914.CDS.616 or g.241914.CDS.267 | -
Adenylate Cyclase | ATP => 3,5-cyclic AMP(1-) + Diphosphate | cytoplasm | 4.6.1.1 | g.241914.CDS.1813 or g.241914.CDS.858 or g.241914.CDS.858 or g.241914.CDS.1813 | -
3, 5-Cyclic-Nucleotide Phosphodiesterase | 3,5-cyclic AMP(1-) + H2O => AMP + H+ | cytoplasm | 3.1.4.17, 3.1.4.53 | g.241914.CDS.2581 or g.241914.CDS.1951 | -
ADPribose Diphosphatase | ADPribose + H2O => AMP + 2 H+ + alpha-D-Ribose 5-phosphate | cytoplasm | 3.6.1.13 | g.241914.CDS.500 or g.241914.CDS.1191 | -
Adenylosuccinate Synthase | L-aspartate + GTP + IMP => N6-(1,2-Dicarboxyethyl)-AMP + GDP + 2 H+ + phosphate | cytoplasm | 6.3.4.4 | g.241914.CDS.1295 | -
3, 5-Bisphosphate Nucleotidase | H2O + adenosine 3,5-bismonophosphate(4-) => AMP + phosphate | cytoplasm | 3.1.3.7, 3.1.3.97 | - | -
Cytidylate Kinase (CMP) | ATP + CMP <=> ADP + CDP | cytoplasm | 2.7.4.14, 2.7.4.25 | g.241914.CDS.512 | -
Nucleoside-Diphosphate Kinase (ATP:CDP) | ATP + CDP <=> ADP + CTP | cytoplasm | 2.7.4.6 | g.241914.CDS.923 | -
dCTP deaminase | CTP + H2O + H+ => Ammonium + UTP | cytoplasm | 3.5.4.13 | g.241914.CDS.1924 | -
CTP Synthase (NH3) | ATP + Ammonium + UTP => ADP + CTP + 2 H+ + phosphate | cytoplasm | 6.3.4.2 | g.241914.CDS.410 or g.241914.CDS.1036 | -
Nucleoside-Diphosphate Kinase (ATP:UDP) | ATP + UDP <=> ADP + UTP | cytoplasm | 2.7.4.6 | g.241914.CDS.923 | -
Ribonucleoside-Diphosphate Reductase (CDP) | CDP + Reduced thioredoxin => dCDP + H2O + Oxidized thioredoxin | cytoplasm | 1.17.4.1 | g.241914.CDS.2271 and g.241914.CDS.2243 and g.241914.CDS.2726 | -
Deoxyguanylate Kinase (dGMP:ATP) | ATP + dGMP <=> ADP + dGDP | cytoplasm | 2.7.4.12, 2.7.4.13, 2.7.4.8 | g.241914.CDS.193 or g.241914.CDS.193 | -
Nucleoside-Diphosphate Kinase (ATP:dGDP) | ATP + dGDP <=> ADP + dGTP | cytoplasm | 2.7.4.6 | g.241914.CDS.923 | -
Nucleoside triphosphate tripolyhydrolase | dGTP + H2O => Deoxyguanosine + triphosphate(5-) | cytoplasm | 3.1.5.1 | g.241914.CDS.624 | -
adenylate kinase (Inorganic triphosphate) | AMP + triphosphate(5-) <=> ADP + Diphosphate | cytoplasm | 2.7.4.3 | g.241914.CDS.616 or g.241914.CDS.267 | -
Deoxyuridine Kinase (ATP:Deoxyuridine) | ATP + Deoxyuridine => ADP + dUMP + H+ | cytoplasm | 2.7.1.145, 2.7.1.21 | g.241914.CDS.2805 | -
thymidylate synthase  (Flavin-dependent, NAD) | dUMP + FADH2 + 5,10-Methylenetetrahydrofolate => dTMP + FAD + 5,6,7,8-Tetrahydrofolate | cytoplasm | 2.1.1.148 | - | -
DTMP Kinase | ATP + dTMP => ADP + dTDP | cytoplasm | 2.7.4.12, 2.7.4.13, 2.7.4.9 | g.241914.CDS.2159 | -
Nucleoside-Diphosphate Kinase (ATP:dTDP) | ATP + dTDP <=> ADP + dTTP | cytoplasm | 2.7.4.6 | g.241914.CDS.923 | -
ATP:dUMP Phosphotransferase | ATP + dUMP <=> ADP + dUDP | cytoplasm | 3.2.1.18 | g.241914.CDS.193 | -
Deoxyuridine Phosphorylase | Deoxyuridine + phosphate <=> 2-Deoxy-D-ribose 1-phosphate + uracil | cytoplasm | 2.4.2.1, 2.4.2.2, 2.4.2.3, 2.4.2.4 | g.241914.CDS.2770 | -
IMP Dehydrogenase | H2O + IMP + NAD+ => H+ + NADH + Xanthosine 5-phosphate | cytoplasm | 1.1.1.205 | g.241914.CDS.394 or g.241914.CDS.2742 or g.241914.CDS.2340 | -
GMP Synthase | ATP + L-glutamine + H2O + Xanthosine 5-phosphate => AMP + L-glutamate + GMP + 2 H+ + Diphosphate | cytoplasm | 6.3.5.2 | g.241914.CDS.2263 or g.241914.CDS.57 | -
Guanylate Kinase (GMP:ATP) | ATP + GMP <=> ADP + GDP | cytoplasm | 2.7.4.8 | g.241914.CDS.193 or g.241914.CDS.193 | -
guanylate kinase (GMPdATP) | dATP + GMP <=> dADP + GDP | cytoplasm | 2.7.4.8 | g.241914.CDS.193 | -
Nucleoside-Diphosphate Kinase (ATP:dADP) | ATP + dADP <=> ADP + dATP | cytoplasm | 2.7.4.6 | g.241914.CDS.923 | -
ATP:AMP Phosphotransferase Ec:2.7.4.11 | ATP + dAMP(2-) <=> ADP + dADP | cytoplasm | 2.7.4.11 | g.241914.CDS.616 or g.241914.CDS.267 | -
5-Nucleotidase (GMP) | GMP + H2O => Guanosine + phosphate | cytoplasm | 3.1.3.5 | g.241914.CDS.174 | -
Guanosine Aminohydrolase | Guanosine + H2O + H+ <=> Ammonium + xanthosine | cytoplasm | 3.5.4.15 | g.241914.CDS.863 | -
Purine-Nucleoside Phosphorylase (Xanthosine) | phosphate + xanthosine <=> alpha-D-Ribose 1-phosphate + Xanthine | cytoplasm | 2.4.2.-, 2.4.2.1 | g.241914.CDS.2770 | -
Purine-Nucleoside Phosphorylase (Adenosine) | Adenosine + phosphate <=> Adenine + alpha-D-Ribose 1-phosphate | cytoplasm | 2.4.2.1 | g.241914.CDS.2770 | -
5-Nucleotidase (XMP) | H2O + Xanthosine 5-phosphate => phosphate + xanthosine | cytoplasm | 3.1.3.5 | g.241914.CDS.174 | -
Nucleoside-Diphosphate Kinase (ATP:GDP) | ATP + GDP <=> ADP + GTP | cytoplasm | 2.7.4.6 | g.241914.CDS.923 | -
5-Nucleotidase (dAMP) | dAMP(2-) + H2O => 2-deoxyadenosine + phosphate | cytoplasm | 3.1.3.5, 3.1.3.89 | g.241914.CDS.174 | -
Deoxyadenosine Deaminase | 2-deoxyadenosine + H2O + H+ => Deoxyinosine + Ammonium | cytoplasm | 3.5.4.4 | g.241914.CDS.1104 or g.241914.CDS.2680 | -
5-Nucleotidase (AMP) | AMP + H2O => Adenosine + phosphate | cytoplasm | 3.1.3.5 | g.241914.CDS.174 | -
Adenosine Kinase | Adenosine + ATP => ADP + AMP + H+ | cytoplasm | 2.7.1.20, 2.7.1.74 | g.241914.CDS.644 | -
5-Nucleotidase (dGMP) | dGMP + H2O => Deoxyguanosine + phosphate | cytoplasm | 3.1.3.5, 3.1.3.89 | g.241914.CDS.174 | -
3, 5-Cyclic-Nucleotide Phosphodiesterase | 3,5-cyclic GMP(1-) + H2O => GMP + H+ | cytoplasm | 3.1.4.17, 3.1.4.35 | g.241914.CDS.2581 or g.241914.CDS.1951 | -
Ribonucleoside-Diphosphate Reductase (ADP) | ADP + Reduced thioredoxin => dADP + H2O + Oxidized thioredoxin | cytoplasm | 1.17.4.1 | g.241914.CDS.2243 and g.241914.CDS.2271 and g.241914.CDS.2726 | -
Ribonucleoside-Diphosphate Reductase (GDP) | GDP + Reduced thioredoxin => dGDP + H2O + Oxidized thioredoxin | cytoplasm | 1.17.4.1 | g.241914.CDS.2726 and g.241914.CDS.2271 and g.241914.CDS.2243 | -
Ribonucleoside-Diphosphate Reductase (UDP) | Reduced thioredoxin + UDP => dUDP + H2O + Oxidized thioredoxin | cytoplasm | 1.17.4.1 | g.241914.CDS.2726 and g.241914.CDS.2243 and g.241914.CDS.2271 | -
Thymidine Kinase (ATP:Thymidine) | ATP + Thymidine => ADP + dTMP + H+ | cytoplasm | 2.7.1.145, 2.7.1.21 | g.241914.CDS.2805 | -
UMP Kinase | ATP + UMP <=> ADP + UDP | cytoplasm | 2.7.4.14, 2.7.4.22, 2.7.4.4 | g.241914.CDS.267 or g.241914.CDS.616 or g.241914.CDS.193 | -
ITPcytidine 5-phosphotransferase | Cytidine + ITP(3-) => CMP + H+ + IDP(3-) | cytoplasm | 2.7.4.14 | g.241914.CDS.512 | -
Nucleoside-Diphosphate Kinase (ATP:IDP) | ATP + IDP(3-) <=> ADP + ITP(3-) | cytoplasm | 2.7.4.6 | g.241914.CDS.923 | -

Genes: g.241914.CDS.616, g.241914.CDS.267, g.241914.CDS.1813, g.241914.CDS.858, g.241914.CDS.644, g.241914.CDS.500, g.241914.CDS.1191, g.241914.CDS.1295, g.241914.CDS.410, g.241914.CDS.1036, g.241914.CDS.512, g.241914.CDS.1104, g.241914.CDS.2680, g.241914.CDS.1924, g.241914.CDS.193, g.241914.CDS.2159, g.241914.CDS.2805, g.241914.CDS.2770, g.241914.CDS.2263, g.241914.CDS.57, g.241914.CDS.394, g.241914.CDS.2742, g.241914.CDS.2340, g.241914.CDS.923, g.241914.CDS.174, g.241914.CDS.624, g.241914.CDS.2581, g.241914.CDS.1951, g.241914.CDS.2243, g.241914.CDS.2271, g.241914.CDS.2726, g.241914.CDS.863

Subsystem: Nucleotide interconversion